UDP-alpha-D-glucuronate biosynthesis in Anhinga rufa

Class: Nucleotide-sugar biosynthesis. Proteins placed by automatic annotation (unreviewed entries).

Sub-pathway: UDP-alpha-D-glucuronate from UDP-alpha-D-glucose
Step 1 of 1: UDP-glucose 6-dehydrogenase (EC 1.1.1.22). Genes: Ugdh (ANHRUF_R05727, A0A7L3GBP6)
  UDP-alpha-D-glucose + 2 NAD(+) + H2O = UDP-alpha-D-glucuronate + 2 NADH + 3 H(+) [RHEA:23596]
